Organism: Litoreibacter ponti. Proteins placed by automatic annotation (unreviewed entries).

Member: tRNA-guanosine(34) preQ1 transglycosylase (EC 2.4.2.29). Genes: tgt (C8N43_1171, A0A2T6BKE3)
  7-aminomethyl-7-carbaguanine + guanosine(34) in tRNA = 7-aminomethyl-7-carbaguanosine(34) in tRNA + guanine [RHEA:24104]
Member: S-adenosylmethionine:tRNA ribosyltransferase-isomerase (EC 2.4.99.17). Genes: queA (C8N43_0393, A0A2T6BI63)
  7-aminomethyl-7-carbaguanosine(34) in tRNA + S-adenosyl-L-methionine = epoxyqueuosine(34) in tRNA + adenine + L-methionine + 2 H(+) [RHEA:32155]
Member: epoxyqueuosine reductase (EC 1.17.99.6). Genes: queG (C8N43_2493, A0A2T6BP26)
  epoxyqueuosine(34) in tRNA + AH2 = queuosine(34) in tRNA + A + H2O [RHEA:32159]

Pathway: tRNA-queuosine biosynthesis (trna modification) in Litoreibacter ponti.
